XMP biosynthesis via de novo pathway in Brettanomyces nanus

Class: Purine metabolism. Proteins placed by automatic annotation (unreviewed entries).

Sub-pathway: XMP from IMP
Step 1 of 1: IMP dehydrogenase (EC 1.1.1.205). Genes: IMH3 (FOA43_003466, A0A875RQ76)
  IMP + NAD(+) + H2O = XMP + NADH + H(+) [RHEA:11708]
